FCGR2A: predicted functional interactions
Reactome functional interaction network. Organism: Homo sapiens.

FCGR2A has a predicted functional interaction (classifier score) with C1QA (0.90), C1QB (0.88), C1QC (0.89), CCR1 (0.89), CD300A (0.89), CD4 (0.92), CD84 (0.90), CD86 (0.92), CSF1R (0.93), CYBB (0.92), FCGR2B (0.94), FCGR2C (0.90), HAVCR2 (0.92), LAIR1 (0.91), LILRA6 (0.92), LILRB2 (0.90), LILRB4 (0.93), MS4A6A (0.92), MS4A7 (0.90), NLRC4 (0.88), SIGLEC10 (0.88), SIGLEC9 (0.88), TLR8 (0.94), TYROBP (0.90), VSIG4 (0.91).